MapMan bin: Coenzyme metabolism > coenzyme A biosynthesis > phosphopantetheine adenylyl transferase
Species: Spirodela polyrhiza
Database: MapMan bin assignment (MapMan store resource 545)
Identifier: 7.4.5
Parent bin: Coenzyme metabolism > coenzyme A biosynthesis

Genes assigned to this bin (2):
- spipo25g0005600
- spipo3g0082800
